Vitamin B6 metabolism in Meleagris gallopavo
Subsystem of Path2Models BMID000000140345, a genome-scale metabolic model of Meleagris gallopavo. It holds 13 reactions and 7 genes.
The model assigns no subsystems; reactions are grouped by the KEGG pathway of their KEGG reaction, so a group may be only a fragment of its pathway. Arrows are two-way because the pipeline did not curate directions.

reaction | equation | compartment | EC | gene rule | PMID
Pyridoxamine-5'-phosphate:oxygen oxidoreductase (deaminating) | H2O + pyridoxamine 5'-phosphate(1-) + dioxygen <=> NH4(+) + pyridoxal 5'-phosphate + hydrogen peroxide | intracellular | 1.4.3.5 | PNPO | -
Pyridoxamine:oxygen oxidoreductase (deaminating) | H2O + dioxygen + pyridoxaminium(1+) <=> NH4(+) + hydrogen peroxide + pyridoxal | intracellular | 1.4.3.5 | PNPO | -
pyridoxal:oxygen 4-oxidoreductase | H2O + pyridoxal + dioxygen <=> H(+) + 4-pyridoxate + hydrogen peroxide | intracellular | 1.2.3.1, 1.2.3.8 | AOX1 or LOC100549268 | -
pyridoxal-5'-phosphate phosphohydrolase | pyridoxal + phosphate <=> pyridoxal 5'-phosphate + H2O | intracellular | 3.1.3.74 | PDXP or PHOSPHO2 or PDXK | -
ATP:pyridoxal 5'-phosphotransferase | H(+) + pyridoxal 5'-phosphate + ADP <=> ATP + pyridoxal | intracellular | 2.7.1.35 | PDXK or PDXP or PHOSPHO2 | -
Pyridoxine:oxygen oxidoreductase (deaminating) | dioxygen + pyridoxine <=> hydrogen peroxide + pyridoxal | intracellular | 1.1.3.12, 1.4.3.5 | PNPO | -
Pyridoxine:NADP+ 4-oxidoreductase | H(+) + pyridoxal + NADPH <=> pyridoxine + NADP(+) | intracellular | 1.1.1.65 | PNPO | -
pyridoxine-5'-phosphate phosphohydrolase | H2O + pyridoxine 5'-phosphate(2-) <=> pyridoxine + phosphate | intracellular | 3.1.3.74 | PDXP or PHOSPHO2 or PDXK | -
ATP:pyridoxine 5'-phosphotransferase | H(+) + pyridoxine 5'-phosphate(2-) + ADP <=> ATP + pyridoxine | intracellular | 2.7.1.-, 2.7.1.35 | PDXK or PDXP or PHOSPHO2 | -
Pyridoxine 5-phosphate:oxygen oxidoreductase | dioxygen + pyridoxine 5'-phosphate(2-) <=> pyridoxal 5'-phosphate + hydrogen peroxide | intracellular | 1.4.3.5 | PNPO | -
pyridoxamine-5'-phosphate phosphohydrolase | H2O + pyridoxamine 5'-phosphate(1-) <=> pyridoxaminium(1+) + phosphate | intracellular | 3.1.3.74 | PDXP or PHOSPHO2 or PDXK | -
ATP:pyridoxal 5'-phosphotransferase | H(+) + pyridoxamine 5'-phosphate(1-) + ADP <=> ATP + pyridoxaminium(1+) | intracellular | 2.7.1.35 | PDXK or PDXP or PHOSPHO2 | -
O-Phospho-4-hydroxy-L-threonine:2-oxoglutarate aminotransferase | 2-oxoglutarate + 4-(phosphonooxy)-L-threonine <=> (R)-3-hydroxy-2-oxo-4-(phosphonatoooxy)butanoate + L-glutamate | intracellular | 2.6.1.52 | PSAT1 | -